MapMan bin: External stimuli response > carbon dioxide > sensing and signalling > signal transducer kinase (OST1)
Species: Cucumis sativus L.
Database: MapMan bin assignment (PLAZA 5.0)
Identifier: 26.2.1.3
Parent bin: External stimuli response > carbon dioxide > sensing and signalling

Genes assigned to this bin (1):
- CsaV3_7G008840
